Urea cycle in Thryothorus ludovicianus

Class: Nitrogen metabolism. Proteins placed by automatic annotation (unreviewed entries).

Sub-pathway: (N(omega)-L-arginino)succinate from L-aspartate and L-citrulline
Step 1 of 1: argininosuccinate synthase (EC 6.3.4.5). Genes: Ass1 (THRLUD_R14594, A0A7K7YMH4)
  L-citrulline + L-aspartate + ATP = 2-(N(omega)-L-arginino)succinate + AMP + diphosphate + H(+) [RHEA:10932]

Sub-pathway: L-ornithine and urea from L-arginine
Step 1 of 1: arginase (EC 3.5.3.1). Genes: Arg2 (THRLUD_R12429, A0A7K7YW73)
  L-arginine + H2O = urea + L-ornithine [RHEA:20569]
